UMP biosynthesis via salvage pathway in Oribacterium sinus F0268

Class: Pyrimidine metabolism. Proteins placed by automatic annotation (unreviewed entries).

Sub-pathway: uracil from uridine (phosphorylase route)
Step 1 of 1: uridine phosphorylase (EC 2.4.2.3); pyrimidine-nucleoside phosphorylase (EC 2.4.2.2). Genes: udp (HMPREF6123_1005, C2KWY6)
  uridine + phosphate = alpha-D-ribose 1-phosphate + uracil [RHEA:24388]

Sub-pathway: UMP from uracil
Step 1 of 1: uracil phosphoribosyltransferase (EC 2.4.2.9). Genes: upp (HMPREF6123_0585, C2KVR6)
  UMP + diphosphate = 5-phospho-alpha-D-ribose 1-diphosphate + uracil [RHEA:13017]

Not placed at a step:
Other members. Genes: udk (HMPREF6123_0381, C2KV62)
